One subsystem of EMBL GEMs Nocardia seriolae EM150506, a genome-scale metabolic model of Nocardia seriolae EM150506: 24 reactions and 34 genes.
The model file names no subsystems; reactions are grouped by the subsystem or pathway that their identifiers have in BiGG, VMH, KEGG or MetaCyc, so a group may be only a fragment of its pathway.

reaction | equation | compartment | EC | gene rule | PMID
Alcohol dehydrogenase (ethanol, NADP) | Ethanol + NADP+ <-> Acetaldehyde + H+ + NADPH | cytosol | 1.1.1.1, 1.1.1.184, 1.1.1.2 | ABD336_RS13515 [WP_033090285_1] or ABD336_RS30200 [WP_045438390_1] | -
Enolase | D-Glycerate 2-phosphate <-> H2O + Phosphoenolpyruvate | cytosol | 4.2.1.11 | eno [WP_033091150_1] | -
Pyruvate kinase | ADP + H+ + Phosphoenolpyruvate -> ATP + Pyruvate | cytosol | 2.7.1.40 | ABD336_RS32650 [WP_045437538_1] or pyk [WP_071811974_1] | -
L-lactate dehydrogenase | L-Lactate + NAD+ <-> H+ + NADH + Pyruvate | cytosol | 1.1.1.27 | WP_036546735.1 | -
Pyruvate dehydrogenase | CoA + NAD+ + Pyruvate -> Acetyl-CoA + CO2 + NADH | cytosol | 2.3.1.12 | lpdA [WP_033088127_1] and WP_071343877.1 and WP_071343906.1 | -
Pyruvate-ferredoxin oxidoreductase | CoA + Pyruvate + 2 Oxidized ferredoxin -> Acetyl-CoA + CO2 + H+ + 2 Reduced ferredoxin | cytosol | 1.2.7.1, 1.2.7.11 | - | -
Phosphoenolpyruvate synthase | ATP + H2O + Pyruvate -> AMP + 2 H+ + Phosphoenolpyruvate + Phosphate | cytosol | 2.7.9.2 | ppsA [WP_036551170_1] or WP_071344513.1 | -
Glycine-cleavage complex | NAD+ + Dihydrolipolprotein -> H+ + NADH + Lipoylprotein | cytosol | 1.8.1.4 | lpdA [WP_071343903_1] | -
PEPCK re | GTP + Oxaloacetate -> CO2 + GDP + Phosphoenolpyruvate | cytosol | 4.1.1.32 | WP_071343480.1 | -
Phosphoglycerate mutase | D-Glycerate 2-phosphate <-> 3-Phospho-D-glycerate | cytosol | 5.4.2.12 | ABD336_RS13725 [WP_033087819_1] or ABD336_RS22720 [WP_033088059_1] or ABD336_RS02600 [WP_071344516_1] | -
Phosphoglycerate kinase | 3-Phospho-D-glycerate + ATP <-> 3-Phospho-D-glyceroyl phosphate + ADP | cytosol | 2.7.2.3 | WP_071344075.1 | -
Glyceraldehyde-3-phosphate dehydrogenase | Glyceraldehyde 3-phosphate + NAD+ + Phosphate <-> 3-Phospho-D-glyceroyl phosphate + H+ + NADH | cytosol | 1.2.1.59 | gap [WP_033086837_1] or WP_071344790.1 | -
Fructose-bisphosphate aldolase | D-Fructose 1,6-bisphosphate <-> Dihydroxyacetone phosphate + Glyceraldehyde 3-phosphate | cytosol | 4.1.2.13 | WP_071343502.1 | -
Triose-phosphate isomerase | Dihydroxyacetone phosphate <-> Glyceraldehyde 3-phosphate | cytosol | 5.3.1.1 | tpiA [WP_033086839_1] | -
Fructose-bisphosphatase | D-Fructose 1,6-bisphosphate + H2O -> D-Fructose 6-phosphate + Phosphate | cytosol | 3.1.3.11 | glpX [WP_033088987_1] or ABD336_RS28385 [WP_033090595_1] | -
Phosphofructokinase | ATP + D-Fructose 6-phosphate -> ADP + D-Fructose 1,6-bisphosphate + H+ | cytosol | 2.7.1.11 | ABD336_RS29495 [WP_033089846_1] and ABD336_RS21400 [WP_033090081_1] | -
Glucose-6-phosphate isomerase | D-Glucose 6-phosphate <-> D-Fructose 6-phosphate | cytosol | 5.3.1.9 | pgi [WP_033085729_1] | -
Glucose-6-phosphate phosphatase | D-Glucose 6-phosphate + H2O -> D-Glucose + Phosphate | cytosol | 3.1.3.9 | WP_071343823.1 | -
Hexokinase (D-glucose:ATP) | ATP + D-Glucose -> ADP + D-Glucose 6-phosphate + H+ | cytosol | 2.7.1.2 | ABD336_RS23780 [WP_033085819_1] or ABD336_RS13720 [WP_033087820_1] or ABD336_RS19325 [WP_052086304_1] | -
1,4-alpha-glucan branching enzyme (glycogen -> bglycogen) | Glycogen -> Branching glycogen | cytosol | 2.4.1.18 | glgB [WP_033086760_1] | -
Glycogen debranching enzyme (bglycogen -> glycogen) | Branching glycogen -> Glycogen | cytosol | 2.4.1.18 | glgX [WP_033088467_1] | -
Glycogen phosphorylase | Glycogen + Phosphate -> D-Glucose 1-phosphate | cytosol | - | glgB [WP_033086760_1] or glgP [WP_033086762_1] | -
Glucose-1-phosphate adenylyltransferase | ATP + D-Glucose 1-phosphate + H+ -> ADPglucose + Diphosphate | cytosol | 2.7.7.27 | ABD336_RS24010 [WP_033085786_1] or glgC [WP_033090423_1] | -
Glycogen synthase (ADPGlc) | ADPglucose -> ADP + Glycogen + H+ | cytosol | 2.4.1.21 | - | -

Subsystem: Glycolysis / Gluconeogenesis